Chorismate biosynthesis in Halobacteroides halobius DSM 5150

Class: Metabolic intermediate biosynthesis. Proteins placed by automatic annotation (unreviewed entries).

Sub-pathway: chorismate from D-erythrose 4-phosphate and phosphoenolpyruvate
Step 2 of 7: 3-dehydroquinate synthase (EC 4.2.3.4). Genes: aroB (Halha_0528, L0K5E9)
  7-phospho-2-dehydro-3-deoxy-D-arabino-heptonate = 3-dehydroquinate + phosphate [RHEA:21968]
Step 3 of 7: 3-dehydroquinate dehydratase (EC 4.2.1.10). Genes: aroQ (Halha_0529, L0K8Q6)
  3-dehydroquinate = 3-dehydroshikimate + H2O [RHEA:21096]
Step 4 of 7: shikimate dehydrogenase (NADP(+)) (EC 1.1.1.25); quinate/shikimate dehydrogenase [NAD(P)(+)] (EC 1.1.1.282); quinate/shikimate dehydrogenase (NAD(+)) (EC 1.1.1.24). Genes: aroE (Halha_0515, L0K808)
  shikimate + NADP(+) = 3-dehydroshikimate + NADPH + H(+) [RHEA:17737]
  shikimate + NAD(+) = 3-dehydroshikimate + NADH + H(+) [RHEA:17741]
  L-quinate + NAD(+) = 3-dehydroquinate + NADH + H(+) [RHEA:22364]
Step 5 of 7: shikimate kinase (EC 2.7.1.71). Genes: aroK (Halha_0527, L0K656)
  shikimate + ATP = 3-phosphoshikimate + ADP + H(+) [RHEA:13121]
Step 6 of 7: 3-phosphoshikimate 1-carboxyvinyltransferase (EC 2.5.1.19). Genes: aroA (Halha_1405, L0KA05)
  3-phosphoshikimate + phosphoenolpyruvate = 5-O-(1-carboxyvinyl)-3-phosphoshikimate + phosphate [RHEA:21256]
Step 7 of 7: chorismate synthase (EC 4.2.3.5). Genes: aroC (Halha_0526, L0K7H6)
  5-O-(1-carboxyvinyl)-3-phosphoshikimate = chorismate + phosphate [RHEA:21020]
